Target: Decr2
Organism: Mus musculus (translated from human by orthology)
Evidence: text mining, prediction, high-throughput screens or automatic expansion of pathway diagrams; not curated as such by hand
Identifier: Q9WV68
Protein name: Peroxisomal 2,4-dienoyl-CoA reductase [(3E)-enoyl-CoA-producing]

Text-mined or predicted regulation:
Transcription factors without a cited paper, each regulates transcription of Decr2: Cebpa, Ctcf, Egr1, Ets1, Hnf4a, Stat1, Tfap2c, Znf263 [PAZAR, DoRothEA confidence D]; E2f4 [RegNetwork, TRED, DoRothEA confidence D]; Etv4, Zhx2 [ReMap, DoRothEA confidence D]